Pathway: Biosynthesis of unsaturated fatty acids - Chryseobacterium glaciei
KEGG pathway chh01040
Organism: Chryseobacterium glaciei (Prokaryotes > Bacteria > Bacteroidota > Chryseobacterium)
Derived from the reference map by orthology, which does not show that the pathway is active here.
Class: Metabolism > Lipid metabolism

Reactions:
  Palmitoyl-CoA => Hexadecanoic acid. Palmitoyl-CoA + H2O <=> CoA + Hexadecanoic acid (R01274, EC 3.1.2.2, 3.1.2.-). Catalysed by acyl-CoA thioesterase I: A0O34_17020.
  Octadecanoyl-[acyl-carrier protein] => Oleoyl-[acyl-carrier protein]. Octadecanoyl-[acyl-carrier protein] + 2 Reduced ferredoxin + Oxygen + 2 H+ <=> Oleoyl-[acyl-carrier protein] + 2 Oxidized ferredoxin + 2 H2O (R03370, EC 1.14.19.2). Catalysed by acyl-[acyl-carrier protein] desaturase: A0O34_20315.
